Base excision repair - Blastococcus sp. PRF04-17
KEGG pathway blap03410
Organism: Blastococcus sp. PRF04-17 (Prokaryotes > Bacteria > Actinomycetota > Blastococcus)
The steps and any description are KEGG's general ones. This genome's genes are matched to them by orthology.
Class: Genetic Information Processing > Replication and repair

[Genes]
  nth (MVA48_13735): endonuclease III [K10773; EC 3.2.2.-, 4.2.99.18]
  MVA48_12770: A/G-specific adenine glycosylase [K03575; EC 3.2.2.31]
  MVA48_04685: DNA-3-methyladenine glycosylase [K03652; EC 3.2.2.21]
  MVA48_15430: Fpg/Nei family DNA glycosylase [K10563; EC 3.2.2.23, 4.2.99.18]
  mutM (MVA48_21650): bifunctional DNA-formamidopyrimidine glycosylase/DNA-(apurinic or apyrimidinic site) lyase [K10563; EC 3.2.2.23, 4.2.99.18]
  MVA48_12275: Fpg/Nei family DNA glycosylase [K05522; EC 3.2.2.-, 4.2.99.18]
  MVA48_22235: DNA glycosylase [K05522; EC 3.2.2.-, 4.2.99.18]
  MVA48_11410: helix-turn-helix domain-containing protein [K13529; EC 3.2.2.21]
  MVA48_10960: DNA-3-methyladenine glycosylase I [K01246; EC 3.2.2.20]
  mug (MVA48_02790): G/U mismatch-specific DNA glycosylase [K03649; EC 3.2.2.28]
  MVA48_11895: hypothetical protein [K21929; EC 3.2.2.27]
  MVA48_12325: UdgX family uracil-DNA binding protein [K21929; EC 3.2.2.27]
  MVA48_19340: uracil-DNA glycosylase [K21929; EC 3.2.2.27]
  MVA48_16865: exodeoxyribonuclease III [K01142; EC 3.1.11.2]
  MVA48_06305: deoxyribonuclease IV [K01151; EC 3.1.21.2]
  MVA48_16515: deoxyribonuclease IV [K01151; EC 3.1.21.2]
  ligA (MVA48_21345): NAD-dependent DNA ligase LigA [K01972; EC 6.5.1.2]
